Phosphatidylinositol phosphate biosynthesis in Mycobacterium talmoniae

Class: Phospholipid metabolism. Proteins placed by automatic annotation (unreviewed entries).

Member. Genes: BKN37_04965 (A0A1S1NIA3)
  1,2-di-(9Z-octadecenoyl)-sn-glycero-3-cytidine-5'-diphosphate + 1D-myo-inositol 3-phosphate = 1,2-di-(9Z-octadecenoyl)-sn-glycero-3-phospho-(1D-myo-inositol-3-phosphate) + CMP + H(+) [RHEA:61216]
  a CDP-1,2-diacyl-sn-glycerol + 1D-myo-inositol 3-phosphate = a 1,2-diacyl-sn-glycero-3-phospho-(1D-myo-inositol-3-phosphate) + CMP + H(+) [RHEA:60504]
